AMP biosynthesis via de novo pathway in Desulfitobacterium metallireducens DSM 15288

Class: Purine metabolism. Proteins placed by automatic annotation (unreviewed entries).

Sub-pathway: AMP from IMP
Step 1 of 2: adenylosuccinate synthase (EC 6.3.4.4). Genes: purA (DESME_15740, W0EBS9)
  IMP + L-aspartate + GTP = N(6)-(1,2-dicarboxyethyl)-AMP + GDP + phosphate + 2 H(+) [RHEA:15753]
Step 2 of 2: adenylosuccinate lyase (EC 4.3.2.2). Genes: DESME_04480 (W0E695), DESME_15745 (W0EGZ0)
  N(6)-(1,2-dicarboxyethyl)-AMP = fumarate + AMP [RHEA:16853]
  (2S)-2-[5-amino-1-(5-phospho-beta-D-ribosyl)imidazole-4-carboxamido]succinate = 5-amino-1-(5-phospho-beta-D-ribosyl)imidazole-4-carboxamide + fumarate [RHEA:23920]
